Organism: Wuchereria bancrofti. Proteins placed by automatic annotation (unreviewed entries).

Other members. Genes: WBA_LOCUS846 (A0A3P7DC71), WBA_LOCUS7176 (A0A3P7DUP6), WBA_LOCUS12995 (A0A3P7EQG3), WBA_LOCUS12943 (A0A3P7GME6)

Pathway: glycogen metabolism (glycan biosynthesis) in Wuchereria bancrofti.
